Organism: Triticum dicoccoides
Source: MapMan bin assignment (PLAZA 5.0)

Genes assigned to this bin (4):
- LOC119330542 (polycomb group protein FIE1-like)
- LOC119331324 (polycomb group protein FIE1-like)
- TRIDC7AG010170
- TRIDC7BG034260

MapMan bin: Chromatin organisation > post-translational histone modification > histone lysine methylation > class-I histone methyltransferase activities > PRC2 histone methylation complex > VRN/FIS/EMF core subcomplexes > component FIE
Identifier: 12.3.3.2.1.1.2
Parent bin: Chromatin organisation > post-translational histone modification > histone lysine methylation > class-I histone methyltransferase activities > PRC2 histone methylation complex > VRN/FIS/EMF core subcomplexes
